Pathway: Valine, leucine and isoleucine degradation - Xenorhabdus hominickii
KEGG pathway xho00280
Organism: Xenorhabdus hominickii (Prokaryotes > Bacteria > Enterobacteria > Xenorhabdus)
Projected from a reference pathway through KEGG orthologs, so not all of it need apply to this organism.
Class: Metabolism > Amino acid metabolism

[Reactions]
* L-Leucine <=> 4-Methyl-2-oxopentanoate. L-Leucine + 2-Oxoglutarate <=> 4-Methyl-2-oxopentanoate + L-Glutamate (R01090, EC 2.6.1.42). Catalysed by branched-chain amino acid aminotransferase: A9255_14300.
* Enzyme N6-(dihydrolipoyl)lysine => Enzyme N6-(lipoyl)lysine. Enzyme N6-(dihydrolipoyl)lysine + NAD+ <=> Enzyme N6-(lipoyl)lysine + NADH + H+ (R07618, EC 1.8.1.4). Catalysed by dihydrolipoyl dehydrogenase: A9255_11035.
* Propanoyl-CoA => (S)-Methylmalonyl-CoA. ATP + Propanoyl-CoA + HCO3- <=> ADP + Orthophosphate + (S)-Methylmalonyl-CoA (R01859, EC 6.4.1.3). Catalysed by acetyl-CoA/propionyl-CoA/long-chain acyl-CoA carboxylase, biotin carboxylase, biotin carboxyl carrier protein: A9255_16905.
* 2-Methylbut-2-enoyl-CoA => (2S,3S)-3-Hydroxy-2-methylbutanoyl-CoA. (2S,3S)-3-Hydroxy-2-methylbutanoyl-CoA <=> 2-Methylbut-2-enoyl-CoA + H2O (R04204, EC 4.2.1.17). Catalysed by enoyl-CoA hydratase: A9255_15745; 3-hydroxyacyl-CoA dehydrogenase / enoyl-CoA hydratase / 3-hydroxybutyryl-CoA epimerase: A9255_01140; 3-hydroxyacyl-CoA dehydrogenase / enoyl-CoA hydratase / 3-hydroxybutyryl-CoA epimerase / enoyl-CoA isomerase: A9255_19115.
* (2S,3S)-3-Hydroxy-2-methylbutanoyl-CoA <=> 2-Methylacetoacetyl-CoA. (2S,3S)-3-Hydroxy-2-methylbutanoyl-CoA + NAD+ <=> 2-Methylacetoacetyl-CoA + NADH + H+ (R04203, EC 1.1.1.35). Catalysed by 3-hydroxyacyl-CoA dehydrogenase / enoyl-CoA hydratase / 3-hydroxybutyryl-CoA epimerase: A9255_01140; 3-hydroxyacyl-CoA dehydrogenase / enoyl-CoA hydratase / 3-hydroxybutyryl-CoA epimerase / enoyl-CoA isomerase: A9255_19115.
* 2-Methylacetoacetyl-CoA => Propanoyl-CoA + Acetyl-CoA. Propanoyl-CoA + Acetyl-CoA <=> CoA + 2-Methylacetoacetyl-CoA (R00927, EC 2.3.1.16). Catalysed by acetyl-CoA acyltransferase: A9255_01145, fadA (A9255_19110).
* Acetyl-CoA <=> Acetoacetyl-CoA. 2 Acetyl-CoA <=> CoA + Acetoacetyl-CoA (R00238, EC 2.3.1.16). Catalysed by acetyl-CoA acyltransferase: A9255_01145, fadA.
* 2-Methylprop-2-enoyl-CoA => (S)-3-Hydroxyisobutyryl-CoA. 2-Methylprop-2-enoyl-CoA + H2O <=> (S)-3-Hydroxyisobutyryl-CoA (R04224, EC 4.2.1.17). Catalysed by enoyl-CoA hydratase: A9255_15745; 3-hydroxyacyl-CoA dehydrogenase / enoyl-CoA hydratase / 3-hydroxybutyryl-CoA epimerase: A9255_01140; 3-hydroxyacyl-CoA dehydrogenase / enoyl-CoA hydratase / 3-hydroxybutyryl-CoA epimerase / enoyl-CoA isomerase: A9255_19115.
* (S)-Methylmalonate semialdehyde => Methylmalonate. (S)-Methylmalonate semialdehyde + NAD+ + H2O <=> Methylmalonate + NADH + H+ (R03869, EC 1.2.1.3). Catalysed by aldehyde dehydrogenase (NAD+): A9255_11350.
* 3-Methylcrotonyl-CoA <=> 3-Hydroxyisovaleryl-CoA. 3-Hydroxyisovaleryl-CoA <=> 3-Methylcrotonyl-CoA + H2O (R04137, EC 4.2.1.17). Catalysed by enoyl-CoA hydratase: A9255_15745; 3-hydroxyacyl-CoA dehydrogenase / enoyl-CoA hydratase / 3-hydroxybutyryl-CoA epimerase: A9255_01140; 3-hydroxyacyl-CoA dehydrogenase / enoyl-CoA hydratase / 3-hydroxybutyryl-CoA epimerase / enoyl-CoA isomerase: A9255_19115.
* L-Valine <=> 3-Methyl-2-oxobutanoic acid. L-Valine + 2-Oxoglutarate <=> 3-Methyl-2-oxobutanoic acid + L-Glutamate (R01214, EC 2.6.1.42). Catalysed by branched-chain amino acid aminotransferase: A9255_14300.
* 2-Methyl-3-oxopropanoate => Propanoyl-CoA. 2-Methyl-3-oxopropanoate + CoA + NAD+ <=> Propanoyl-CoA + CO2 + NADH + H+ (R00922, EC 1.2.1.27). Catalysed by malonate-semialdehyde dehydrogenase (acetylating) / methylmalonate-semialdehyde dehydrogenase: A9255_20630.
* L-Isoleucine <=> (S)-3-Methyl-2-oxopentanoic acid. L-Isoleucine + 2-Oxoglutarate <=> (S)-3-Methyl-2-oxopentanoic acid + L-Glutamate (R02199, EC 2.6.1.42). Catalysed by branched-chain amino acid aminotransferase: A9255_14300.
* L-3-Aminoisobutanoate <=> (S)-Methylmalonate semialdehyde. L-Alanine + (S)-Methylmalonate semialdehyde <=> Pyruvate + L-3-Aminoisobutanoate (R04187, EC 2.6.1.18). Catalysed by beta-alanine--pyruvate transaminase: A9255_05340.
